# Carbohydrate metabolism > mannose metabolism > aldose 6-phosphate reductase

Organism: Oryza alta
Source: MapMan bin assignment (PLAZA 5.0)

Genes assigned to this bin (2):
- GWHGAZTO016352
- GWHGAZTO068083

Identifier: 3.6.3
Parent bin: Carbohydrate metabolism > mannose metabolism
